AGORA2 Oceanobacillus jeddahense S5: Pentose phosphate pathway
Organism: Oceanobacillus jeddahense S5
26 reactions and 52 genes.
Reactions are grouped by the subsystem they have in other AGORA2 strains.

1. Deoxyribokinase (DRBK), EC 2.7.1.15
   ATP + 2-deoxy-D-ribose → 2-deoxy-D-ribose 5-phosphate(2-) + ADP + H+  (cytoplasm)
   Genes: BN986_RS04565 or BN986_RS02010 or BN986_RS20840 or BN986_RS01440

2. 2-Deoxy-D-ribose-5-phosphate acetaldehyde-lyase (DRPAr), EC 4.1.2.4
   2-deoxy-D-ribose 5-phosphate(2-) ⇌ Acetaldehyde + Glyceraldehyde 3-phosphate  (cytoplasm)
   Genes: BN986_RS14085 or BN986_RS13135 or BN986_RS01430

3. 2-dehydro-3-deoxy-D-gluconate-6-phosphate (EDA_R), EC 4.1.2.14
   2-Dehydro-3-deoxy-D-gluconate 6-phosphate ⇌ Glyceraldehyde 3-phosphate + Pyruvate  (cytoplasm)
   Genes: (BN986_RS21085 or BN986_RS05510 or BN986_RS04260 or BN986_RS05720) and (BN986_RS05510 or BN986_RS04260 or BN986_RS21085 or BN986_RS05720)

4. Transaldolase (TALA), EC 2.2.1.2
   Glyceraldehyde 3-phosphate + Sedoheptulose 7-phosphate ⇌ D-Erythrose 4-phosphate + D-Fructose 6-phosphate  (cytoplasm)
   Genes: BN986_RS03455 or BN986_RS01980 or BN986_RS05285

5. Sedoheptulose 1,7-bisphosphate D-glyceraldehyde-3-phosphate-lyase (FBA3), EC 4.1.2.13
   Sedoheptulose 1,7-bisphosphate ⇌ Dihydroxyacetone phosphate + D-Erythrose 4-phosphate  (cytoplasm)
   Genes: BN986_RS05100 or BN986_RS03450 or BN986_RS18845 or BN986_RS02325

6. Transketolase (TKT2), EC 2.2.1.1
   D-Erythrose 4-phosphate + D-xylulose 5-phosphate(2-) ⇌ D-Fructose 6-phosphate + Glyceraldehyde 3-phosphate  (cytoplasm)
   Genes: BN986_RS24925 or BN986_RS02135 or BN986_RS16255 or BN986_RS02130 or BN986_RS16260

7. Transketolase (TKT1), EC 2.2.1.1
   alpha-D-Ribose 5-phosphate + D-xylulose 5-phosphate(2-) ⇌ Glyceraldehyde 3-phosphate + Sedoheptulose 7-phosphate  (cytoplasm)
   Genes: BN986_RS24925 or BN986_RS16255 or BN986_RS02135 or BN986_RS16260 or BN986_RS02130

8. ATPSedoheptulose 7-phosphate 1-phosphotransferase (PFK_3), EC 2.7.1.11
   ATP + Sedoheptulose 7-phosphate → ADP + H+ + Sedoheptulose 1,7-bisphosphate  (cytoplasm)
   Genes: BN986_RS18865 or BN986_RS10685

9. 2-Deoxy-D-Ribose 1-Phosphate 1, 5-Phosphomutase Ec:5.4.2.7 (r0570)
   2-Deoxy-D-ribose 1-phosphate ⇌ 2-deoxy-D-ribose 5-phosphate(2-)  (cytoplasm)
   Genes: BN986_RS14945

10. D-Glucono-1,5-lactone lactonohydrolase (G15LACH), EC 3.1.1.17
   Gluconolactone + H2O ⇌ D-gluconate + H+  (cytoplasm)
   Genes: BN986_RS17450

11. gluconate 2-dehydrogenase (acceptor) (AC2DHOR), EC 1.1.99.3
   FAD + D-gluconate → 2-Dehydro-D-gluconate + FADH2  (cytoplasm)
   Genes: BN986_RS21840 or BN986_RS21835

12. Gluconate dehydratase (GLCND), EC 4.2.1.39
   D-gluconate → 2-Dehydro-3-deoxy-D-gluconate + H2O  (cytoplasm)
   Genes: BN986_RS04245 or BN986_RS21090

13. gluconokinase (GNK), EC 2.7.1.12
   ATP + D-gluconate → 6-Phospho-D-gluconate + ADP + H+  (cytoplasm)
   Genes: BN986_RS09645

14. Phosphogluconate Dehydrogenase (GND), EC 1.1.1.351, 1.1.1.44
   6-Phospho-D-gluconate + NADP+ → CO2 + NADPH + D-ribulose 5-phosphate(2-)  (cytoplasm)
   Genes: BN986_RS09655 or BN986_RS23630

15. Ribulose 5-Phosphate 3-Epimerase (RPE), EC 5.1.3.1
   D-ribulose 5-phosphate(2-) ⇌ D-xylulose 5-phosphate(2-)  (cytoplasm)
   Genes: BN986_RS11400 or BN986_RS05135 or BN986_RS01400

16. Ribose-5-Phosphate Isomerase (RPI), EC 5.3.1.6
   alpha-D-Ribose 5-phosphate ⇌ D-ribulose 5-phosphate(2-)  (cytoplasm)
   Genes: BN986_RS06110 or BN986_RS05740 or BN986_RS22115 or BN986_RS07780

17. phosphogluconate dehydrogenase, NAD-dependent (GND2)
   6-Phospho-D-gluconate + NAD+ → CO2 + NADH + D-ribulose 5-phosphate(2-)  (cytoplasm)
   Genes: BN986_RS23630 or BN986_RS09655

18. beta-D-Glucose-6-phosphateNADP+ 1-oxoreductase (G6PBDH), EC 1.1.1.49
   beta-D-glucose 6-phosphate + NADP+ ⇌ 6-phospho-D-glucono-1,5-lactone + H+ + NADPH  (cytoplasm)
   Genes: BN986_RS03730

19. 6-Phosphogluconolactonase (PGL), EC 3.1.1.31
   6-phospho-D-glucono-1,5-lactone + H2O → 6-Phospho-D-gluconate + H+  (cytoplasm)
   Genes: BN986_RS15900 or BN986_RS02460

20. glucose 6-phosphate dehydrogenase (G6PDH2)
   D-Glucose 6-phosphate + NADP+ → 6-phospho-D-glucono-1,5-lactone + H+ + NADPH  (cytoplasm)
   Genes: BN986_RS03730

21. Phosphopentomutase (PPM), EC 5.4.2.-, 5.4.2.2, 5.4.2.7
   alpha-D-Ribose 1-phosphate ⇌ alpha-D-Ribose 5-phosphate  (cytoplasm)
   Genes: BN986_RS14945

22. Phosphoribosylpyrophosphate Synthetase (PRPPS), EC 2.7.6.1
   ATP + alpha-D-Ribose 5-phosphate ⇌ AMP + H+ + 5-Phospho-alpha-D-ribose 1-diphosphate  (cytoplasm)
   Genes: BN986_RS00195 or BN986_RS05025

23. Ribokinase (RBK), EC 2.7.1.15
   ATP + D-ribose → ADP + H+ + alpha-D-Ribose 5-phosphate  (cytoplasm)
   Genes: BN986_RS01440 or BN986_RS20840 or BN986_RS04565 or BN986_RS02010

24. D-Ribulokinase (RBK_D), EC 2.7.1.47
   ATP + D-ribulose → ADP + H+ + D-ribulose 5-phosphate(2-)  (cytoplasm)
   Genes: BN986_RS07795

25. L-ribulokinase (L-ribulose) (RBK_L1), EC 2.7.1.16
   ATP + L-Ribulose → ADP + H+ + L-Ribulose 5-phosphate  (cytoplasm)
   Genes: BN986_RS07795

26. Xylulokinase (XYLK), EC 2.7.1.17
   ATP + D-xylulose → ADP + H+ + D-xylulose 5-phosphate(2-)  (cytoplasm)
   Genes: BN986_RS10410 or BN986_RS05485 or BN986_RS16945 or BN986_RS19160 or BN986_RS05015